Polyketide sugar unit biosynthesis - Sutcliffiella cohnii
KEGG pathway bcoh00523
Organism: Sutcliffiella cohnii (Prokaryotes > Bacteria > Bacilli > Sutcliffiella)
Projected from a reference pathway through KEGG orthologs, so not all of it need apply to this organism.
Only part of this genome's gene assignments is listed here.
Class: Metabolism > Metabolism of terpenoids and polyketides

[Reactions]
- dTDP-4-oxo-6-deoxy-D-glucose <=> dTDP-4-dehydro-beta-L-rhamnose (R06514, EC 5.1.3.13). Catalysed by dTDP-4-dehydrorhamnose 3,5-epimerase: BC6307_04795.
